Path2Models BMID000000142014: Carbon fixation pathways in prokaryotes
Organism: Caldicellulosiruptor obsidiansis (strain ATCC BAA-2073 / strain OB47)
19 reactions and 41 genes.
The model assigns no subsystems; reactions are grouped by the KEGG pathway of their KEGG reaction, so a group may be only a fragment of its pathway. Arrows are two-way because the pipeline did not curate directions.

reaction | equation | compartment | EC | gene rule | PMID
MNXR30609_i: isocitrate hydro-lyase (cis-aconitate-forming) | H2O + cis-aconitate(3-) <=> isocitrate(3-) | intracellular | 4.2.1.3 | COB47_0469 | -
MNXR31729_i: Isocitrate:NADP+ oxidoreductase (decarboxylating) | CO(2) + 2-oxoglutarate + NADPH <=> NADP(+) + isocitrate(3-) | intracellular | 1.1.1.42 | COB47_0470 | -
MNXR3642_i: 5,10-methylenetetrahydrofolate:NADP+ oxidoreductase | (6R)-5,10-methylenetetrahydrofolate + NADP(+) <=> (6R)-5,10-methenyltetrahydrofolate + NADPH | intracellular | 1.5.1.5 | COB47_1531 or MetaCyc_GH1S_1570_MONOMER | -
MNXR3641_i: 5,10-Methenyltetrahydrofolate 5-hydrolase (decyclizing) | H2O + (6R)-5,10-methenyltetrahydrofolate <=> H(+) + 10-formyltetrahydrofolate(2-) | intracellular | 3.5.4.9, 6.3.4.3 | COB47_1531 or MetaCyc_GH1S_1570_MONOMER | -
MNXR2319_i: Formate:tetrahydrofolate ligase (ADP-forming) | ATP + formate + (6S)-5,6,7,8-tetrahydrofolate <=> 10-formyltetrahydrofolate(2-) + ADP + phosphate | intracellular | 3.5.4.9, 6.3.4.3 | COB47_1986 or COB47_1108 or COB47_1109 or MetaCyc_GH1S_2035_MONOMER | -
MNXR443_i: citrate hydro-lyase (cis-aconitate-forming) | H2O + cis-aconitate(3-) <=> citrate | intracellular | 4.2.1.3, 4.2.1.4 | COB47_0469 or MetaCyc_GH1S_477_MONOMER | -
MNXR4502_i: acetyl-CoA:phosphate acetyltransferase | CoA + acetyl phosphate(2-) <=> acetyl-CoA(4-) + phosphate | intracellular | 2.3.1.8 | COB47_1060 or MetaCyc_GH1S_1096_MONOMER | -
MNXR56605_i: pyruvate:ferredoxin 2-oxidoreductase (CoA-acetylating) | H(+) + CO(2) + reduced ferredoxin + acetyl-CoA(4-) <=> CoA + oxidized ferredoxin + pyruvate | intracellular | 1.2.7.-, 1.2.7.1 | COB47_0807 or COB47_0808 or COB47_0809 or COB47_0810 or COB47_0875 or COB47_0876 or COB47_0651 or COB47_0652 or MetaCyc_GH1S_824_MONOMER or MetaCyc_GH1S_825_MONOMER or MetaCyc_GH1S_894_MONOMER | -
MNXR3972_i: 2-oxoglutarate:ferredoxin oxidoreductase (decarboxylating) | 2 H(+) + CO(2) + 2 reduced ferredoxin + succinyl-CoA(5-) <=> CoA + 2 oxidized ferredoxin + 2-oxoglutarate | intracellular | 1.2.7.3 | COB47_1427 or COB47_1428 or COB47_1429 or COB47_1430 or COB47_0652 | -
MNXR8397_i: carbon-monoxide,water:ferredoxin oxidoreductase | CO(2) + reduced ferredoxin <=> oxidized ferredoxin + H2O + carbon monoxide(1+) | intracellular | 1.2.7.4 | COB47_2129 | -
MNXR4389_i: ATP:pyruvate,phosphate phosphotransferase | pyruvate + ATP + phosphate <=> H(+) + diphosphate(3-) + AMP + phosphoenolpyruvate | intracellular | 2.7.9.1 | COB47_1145 or MetaCyc_GH1S_1182_MONOMER | -
MNXR4381_i: phosphate:oxaloacetate carboxy-lyase (adding phosphate;phosphoenolpyruvate-forming) | H(+) + oxaloacetate + phosphate <=> CO(2) + H2O + phosphoenolpyruvate | intracellular | 4.1.1.31 | COB47_0351 | -
MNXR4414_i: ATP:pyruvate,water phosphotransferase | H2O + pyruvate + ATP <=> 2 H(+) + AMP + phosphoenolpyruvate + phosphate | intracellular | 2.7.9.2 | COB47_1291 | -
MNXR4112_i: Pyruvate:carbon-dioxide ligase (ADP-forming) | pyruvate + ATP + bicarbonate <=> H(+) + oxaloacetate + ADP + phosphate | intracellular | 6.4.1.1 | COB47_1238 or MetaCyc_GH1S_2120_MONOMER | -
MNXR3464_i: (S)-malate:NAD+ oxidoreductase | H(+) + NADH(2-) + oxaloacetate <=> NAD(+) + (S)-malate | intracellular | 1.1.1.299, 1.1.1.37, 1.1.1.38 | MetaCyc_GH1S_1765_MONOMER | -
MNXR2338_i: (S)-malate hydro-lyase (fumarate-forming) | H2O + fumarate(2-) <=> (S)-malate | intracellular | 4.2.1.2 | COB47_0460 or COB47_2312 or MetaCyc_GH1S_2370_MONOMER | -
MNXR3644_i: 5-methyltetrahydrofolate:NAD+ oxidoreductase | H(+) + NADH(2-) + (6R)-5,10-methylenetetrahydrofolate <=> 5-methyltetrahydrofolate(2-) + NAD(+) | intracellular | 1.5.1.20 | MetaCyc_GH1S_291_MONOMER | -
MNXR390_i: ATP:acetate phosphotransferase | acetyl phosphate(2-) + ADP <=> acetate + ATP | intracellular | 2.7.2.1, 2.7.2.15 | COB47_1061 or MetaCyc_GH1S_1097_MONOMER | -
MNXR55430_i: Succinate:(acceptor) oxidoreductase | H(+) + succinate(2-) + FAD <=> H(+) + FADH2 + fumarate(2-) | intracellular | 1.3.5.1, 1.3.99.1 | COB47_1860 | -

Genes: COB47_0807, COB47_0808, COB47_0809, COB47_0810, COB47_0875, COB47_0876, COB47_0651, COB47_0652, MetaCyc_GH1S_824_MONOMER, MetaCyc_GH1S_825_MONOMER, MetaCyc_GH1S_894_MONOMER, COB47_1427, COB47_1428, COB47_1429, COB47_1430, COB47_0460, COB47_2312, MetaCyc_GH1S_2370_MONOMER, COB47_0469, MetaCyc_GH1S_477_MONOMER, COB47_1060, MetaCyc_GH1S_1096_MONOMER, COB47_1061, MetaCyc_GH1S_1097_MONOMER, COB47_1145, MetaCyc_GH1S_1182_MONOMER, COB47_1860, COB47_1531, MetaCyc_GH1S_1570_MONOMER, COB47_1986, COB47_1108, COB47_1109, MetaCyc_GH1S_2035_MONOMER, COB47_2129, COB47_0351, COB47_1238, MetaCyc_GH1S_2120_MONOMER, COB47_1291, COB47_0470, MetaCyc_GH1S_1765_MONOMER, MetaCyc_GH1S_291_MONOMER